Pyrimidine metabolism - Paenibacillus tritici
KEGG pathway ptri00240
Organism: Paenibacillus tritici (Prokaryotes > Bacteria > Bacilli > Paenibacillus)
The steps and any description are KEGG's general ones. This genome's genes are matched to them by orthology.
Class: Metabolism > Nucleotide metabolism

[Pyrimidine degradation, uracil => beta-alanine, thymine => 3-aminoisobutanoate (module M00046, complete in this genome)]
1. Uracil <=> 5,6-Dihydrouracil. 5,6-Dihydrouracil + NAD+ <=> Uracil + NADH + H+ (R00977, EC 1.3.1.1). Catalysed by dihydropyrimidine dehydrogenase (NAD+) subunit PreT: KDC22_31280; dihydropyrimidine dehydrogenase (NAD+) subunit PreA: preA (KDC22_31275).
2. 5,6-Dihydrouracil <=> 3-Ureidopropionate. 5,6-Dihydrouracil + H2O <=> 3-Ureidopropionate (R02269, EC 3.5.2.2). Catalysed by dihydropyrimidinase: hydA (KDC22_31270).
3. 3-Ureidopropionate => beta-Alanine. 3-Ureidopropionate + H2O <=> beta-Alanine + CO2 + Ammonia (R00905, EC 3.5.1.6). Catalysed by beta-ureidopropionase / N-carbamoyl-L-amino-acid hydrolase: KDC22_01345.
4. New starting compound: Thymine <=> (R)-5,6-Dihydrothymine. (R)-5,6-Dihydrothymine + NAD+ <=> Thymine + NADH + H+ (R11026, EC 1.3.1.1). Catalysed by dihydropyrimidine dehydrogenase (NAD+) subunit PreT: KDC22_31280; dihydropyrimidine dehydrogenase (NAD+) subunit PreA: preA.
5. (R)-5,6-Dihydrothymine <=> (R)-3-Ureidoisobutyrate. (R)-5,6-Dihydrothymine + H2O <=> (R)-3-Ureidoisobutyrate (R03055, EC 3.5.2.2). Catalysed by dihydropyrimidinase: hydA.
6. (R)-3-Ureidoisobutyrate => (R)-3-Amino-2-methylpropanoate. (R)-3-Ureidoisobutyrate + H2O <=> (R)-3-Amino-2-methylpropanoate + CO2 + Ammonia (R04666, EC 3.5.1.6). Catalysed by beta-ureidopropionase / N-carbamoyl-L-amino-acid hydrolase: KDC22_01345.

[Pyrimidine deoxyribonucleotide biosynthesis, UDP => dTTP (module M00938, complete in this genome)]
1. UDP => dUDP. dUDP + Thioredoxin disulfide + H2O <=> Thioredoxin + UDP (R02018, EC 1.17.4.1). Catalysed by ribonucleoside-diphosphate reductase alpha chain: KDC22_11520, nrdE (KDC22_25440); ribonucleoside-diphosphate reductase beta chain: nrdF (KDC22_25445).
2. dUDP <=> dUTP. ATP + dUDP <=> ADP + dUTP (R02331, EC 2.7.4.6). Catalysed by nucleoside-diphosphate kinase: ndk (KDC22_20900).
3. dUTP => dUMP. dUTP + H2O <=> dUMP + Diphosphate (R02100, EC 3.6.1.23). Catalysed by dUTP diphosphatase: dut (KDC22_19275).
4. dUMP => dTMP. dUMP + 5,10-Methylenetetrahydrofolate <=> Dihydrofolate + dTMP (R02101, EC 2.1.1.45). Catalysed by thymidylate synthase: KDC22_18440.
5. dTMP => dTDP. ATP + dTMP <=> ADP + dTDP (R02094, EC 2.7.4.9). Catalysed by dTMP kinase: KDC22_00085.
6. dTDP <=> dTTP. ATP + dTDP <=> ADP + dTTP (R02093, EC 2.7.4.6). Catalysed by nucleoside-diphosphate kinase: ndk.

[Pyrimidine ribonucleotide biosynthesis, UMP => UDP/UTP,CDP/CTP (module M00052, complete in this genome)]
1. UMP <=> UDP. ATP + UMP <=> ADP + UDP (R00158, EC 2.7.4.22). Catalysed by uridylate kinase: KDC22_19380.
2. UDP <=> UTP. ATP + UDP <=> ADP + UTP (R00156, EC 2.7.4.6). Catalysed by nucleoside-diphosphate kinase: ndk.
3. UTP => CTP. ATP + UTP + Ammonia <=> ADP + Orthophosphate + CTP (R00571, EC 6.3.4.2). Catalysed by CTP synthase: KDC22_00585. Alternatively: ATP + UTP + L-Glutamine + H2O <=> ADP + Orthophosphate + CTP + L-Glutamate (R00573, EC 6.3.4.2). Catalysed by CTP synthase: KDC22_00585.
4. CTP <=> CDP. ATP + CDP <=> ADP + CTP (R00570, EC 2.7.4.6). Catalysed by nucleoside-diphosphate kinase: ndk.

[Deoxyribonucleotide biosynthesis, ADP/GDP/CDP/UDP => dATP/dGTP/dCTP/dUTP (module M00053, complete in this genome)]
1. ADP => dADP. dADP + Thioredoxin disulfide + H2O <=> Thioredoxin + ADP (R02017, EC 1.17.4.1). Catalysed by ribonucleoside-diphosphate reductase alpha chain: KDC22_11520, nrdE; ribonucleoside-diphosphate reductase beta chain: nrdF.
2. dADP => dATP. ATP + dADP <=> ADP + dATP (R01137, EC 2.7.4.6). Catalysed by nucleoside-diphosphate kinase: ndk.
3. New starting compound: GDP => dGDP. dGDP + Thioredoxin disulfide + H2O <=> GDP + Thioredoxin (R02019, EC 1.17.4.1). Catalysed by ribonucleoside-diphosphate reductase alpha chain: KDC22_11520, nrdE; ribonucleoside-diphosphate reductase beta chain: nrdF.
4. dGDP => dGTP. ATP + dGDP <=> ADP + dGTP (R01857, EC 2.7.4.6). Catalysed by nucleoside-diphosphate kinase: ndk.
5. New starting compound: CDP => dCDP. dCDP + Thioredoxin disulfide + H2O <=> Thioredoxin + CDP (R02024, EC 1.17.4.1). Catalysed by ribonucleoside-diphosphate reductase alpha chain: KDC22_11520, nrdE; ribonucleoside-diphosphate reductase beta chain: nrdF.
6. dCDP <=> dCTP. ATP + dCDP <=> ADP + dCTP (R02326, EC 2.7.4.6). Catalysed by nucleoside-diphosphate kinase: ndk.
7. New starting compound: UDP => dUDP. Reaction R02018 (KDC22_11520, nrdE, nrdF), as in step 1 of module M00938.
8. dUDP <=> dUTP. Reaction R02331 (ndk), as in step 2 of module M00938.

[De novo pyrimidine biosynthesis, glutamine (+ PRPP) => UMP (module M00051, partly present)]
1. L-Glutamine => Carbamoyl phosphate. 2 ATP + L-Glutamine + HCO3- + H2O <=> 2 ADP + Orthophosphate + L-Glutamate + Carbamoyl phosphate (R00575, EC 6.3.5.5). Catalysed by carbamoyl-phosphate synthase large subunit: carB (KDC22_24690); carbamoyl-phosphate synthase small subunit: carA (KDC22_24695).
2. Carbamoyl phosphate => N-Carbamoyl-L-aspartate. Carbamoyl phosphate + L-Aspartate <=> Orthophosphate + N-Carbamoyl-L-aspartate (R01397, EC 2.1.3.2). Catalysed by aspartate carbamoyltransferase catalytic subunit: KDC22_24705.
3. N-Carbamoyl-L-aspartate <=> (S)-Dihydroorotate. (S)-Dihydroorotate + H2O <=> N-Carbamoyl-L-aspartate (R01993, EC 3.5.2.3). Catalysed by dihydroorotase: KDC22_08445, KDC22_24700, KDC22_28935.
4. (S)-Dihydroorotate <=> Orotate. (S)-Dihydroorotate + Quinone <=> Orotate + Hydroquinone (R01868, EC 1.3.5.2). Catalysed by dihydroorotate dehydrogenase: KDC22_11270. Alternatively: (S)-Dihydroorotate + NAD+ <=> Orotate + H+ + NADH (R01869, EC 1.3.1.14). Catalysed by dihydroorotate dehydrogenase electron transfer subunit: KDC22_18300; dihydroorotate dehydrogenase (NAD+) catalytic subunit: KDC22_18295.
5. Orotate + 5-Phospho-alpha-D-ribose 1-diphosphate <=> Orotidine 5'-phosphate. Orotidine 5'-phosphate + Diphosphate <=> Orotate + 5-Phospho-alpha-D-ribose 1-diphosphate (R01870, EC 2.4.2.10). Catalysed by orotate phosphoribosyltransferase: KDC22_24680.
6. Orotidine 5'-phosphate => UMP. Orotidine 5'-phosphate <=> UMP + CO2 (R00965, EC 4.1.1.23). Catalysed by orotidine-5'-phosphate decarboxylase: pyrF (KDC22_24685).

[Further reactions]
  Uracil => UMP. UMP + Diphosphate <=> Uracil + 5-Phospho-alpha-D-ribose 1-diphosphate (R00966, EC 2.4.2.9). Catalysed by uracil phosphoribosyltransferase: upp (KDC22_30755); pyrimidine operon attenuation protein / uracil phosphoribosyltransferase: pyrR (KDC22_24710).
  UMP => Uridine. UMP + H2O <=> Uridine + Orthophosphate (R00963, EC 3.1.3.5). Catalysed by 2',3'-cyclic-nucleotide 2'-phosphodiesterase / 3'-nucleotidase / 5'-nucleotidase: KDC22_08975.
  Uridine => UMP. ATP + Uridine <=> ADP + UMP (R00964, EC 2.7.1.48). Catalysed by uridine kinase: udk (KDC22_01315), KDC22_09325.
  Uridine => UMP. UTP + Uridine <=> UDP + UMP (R00967). Catalysed by uridine kinase: udk, KDC22_09325.
  Uridine => UMP. GTP + Uridine <=> GDP + UMP (R00968, EC 2.7.1.48). Catalysed by uridine kinase: udk, KDC22_09325.
  Uridine => UMP. ITP + Uridine <=> IDP + UMP (R00970). Catalysed by uridine kinase: udk, KDC22_09325.
  Uridine <=> Uracil. Uridine + Orthophosphate <=> Uracil + alpha-D-Ribose 1-phosphate (R01876, EC 2.4.2.2). Catalysed by pyrimidine-nucleoside phosphorylase: KDC22_21455; purine/pyrimidine-nucleoside phosphorylase: KDC22_06145.
  Uridine => UMP. dGTP + Uridine <=> dGDP + UMP (R01880). Catalysed by uridine kinase: udk, KDC22_09325.
  Uridine => UMP. dTTP + Uridine <=> dTDP + UMP (R02097). Catalysed by uridine kinase: udk, KDC22_09325.
  Uridine => UMP. dCTP + Uridine <=> dCDP + UMP (R02327). Catalysed by uridine kinase: udk, KDC22_09325.
  Uridine => UMP. dUTP + Uridine <=> dUDP + UMP (R02332). Catalysed by uridine kinase: udk, KDC22_09325.
  dUMP => dUDP. ATP + dUMP <=> ADP + dUDP (R02098, EC 2.7.4.9). Catalysed by dTMP kinase: KDC22_00085.
  dUMP => Deoxyuridine. dUMP + H2O <=> Deoxyuridine + Orthophosphate (R02102, EC 3.1.3.5, 3.1.3.89). Catalysed by 2',3'-cyclic-nucleotide 2'-phosphodiesterase / 3'-nucleotidase / 5'-nucleotidase: KDC22_08975; 5'-deoxynucleotidase: yfbR (KDC22_10065).
  Deoxyuridine => dUMP. ATP + Deoxyuridine <=> ADP + dUMP (R02099, EC 2.7.1.21). Catalysed by thymidine kinase: KDC22_21565.
  Deoxyuridine <=> Uracil. Deoxyuridine + Orthophosphate <=> Uracil + 2-Deoxy-D-ribose 1-phosphate (R02484, EC 2.4.2.2). Catalysed by pyrimidine-nucleoside phosphorylase: KDC22_21455.
  dTMP => Thymidine. dTMP + H2O <=> Thymidine + Orthophosphate (R01569, EC 3.1.3.5, 3.1.3.89). Catalysed by 2',3'-cyclic-nucleotide 2'-phosphodiesterase / 3'-nucleotidase / 5'-nucleotidase: KDC22_08975; 5'-deoxynucleotidase: yfbR.
  Thymidine => dTMP. ATP + Thymidine <=> ADP + dTMP (R01567, EC 2.7.1.21). Catalysed by thymidine kinase: KDC22_21565.
  Thymidine <=> Thymine + 2-Deoxy-D-ribose 1-phosphate. Thymidine + Orthophosphate <=> Thymine + 2-Deoxy-D-ribose 1-phosphate (R01570, EC 2.4.2.2). Catalysed by pyrimidine-nucleoside phosphorylase: KDC22_21455; purine/pyrimidine-nucleoside phosphorylase: KDC22_06145.
  dTTP => dTMP. dTTP + H2O <=> dTMP + Diphosphate (R11323, EC 3.6.1.-). Catalysed by nucleoside triphosphate pyrophosphatase: maf (KDC22_26235).
  UTP => UMP. UTP + H2O <=> UMP + Diphosphate (R00662, EC 3.6.1.-). Catalysed by nucleoside triphosphate pyrophosphatase: maf.
  UTP => dUTP. UTP + Formate <=> dUTP + CO2 + H2O (R11635, EC 1.1.98.6). Catalysed by ribonucleoside-triphosphate reductase (formate): KDC22_02400.
  CTP => CMP. CTP + H2O <=> CMP + Diphosphate (R00515, EC 3.6.1.-). Catalysed by nucleoside triphosphate pyrophosphatase: maf.
  Cytosine <=> Cytidine. Cytidine + Orthophosphate <=> Cytosine + alpha-D-Ribose 1-phosphate (R02296, EC 2.4.2.2). Catalysed by pyrimidine-nucleoside phosphorylase: KDC22_21455; purine/pyrimidine-nucleoside phosphorylase: KDC22_06145.
  Cytidine => CMP. ATP + Cytidine <=> ADP + CMP (R00513, EC 2.7.1.48). Catalysed by uridine kinase: udk, KDC22_09325.
  CMP => Cytidine. CMP + H2O <=> Cytidine + Orthophosphate (R00511, EC 3.1.3.5). Catalysed by 2',3'-cyclic-nucleotide 2'-phosphodiesterase / 3'-nucleotidase / 5'-nucleotidase: KDC22_08975.
  Cytidine => CMP. UTP + Cytidine <=> UDP + CMP (R00516). Catalysed by uridine kinase: udk, KDC22_09325.
  CMP <=> CDP. ATP + CMP <=> ADP + CDP (R00512, EC 2.7.4.25). Catalysed by CMP/dCMP kinase: KDC22_21005.
  dCMP => dUMP. dCMP + H2O <=> dUMP + Ammonia (R01663, EC 3.5.4.12). Catalysed by dCMP deaminase: KDC22_25480.
  dCMP => Deoxycytidine. dCMP + H2O <=> Deoxycytidine + Orthophosphate (R01664, EC 3.1.3.5, 3.1.3.89). Catalysed by 2',3'-cyclic-nucleotide 2'-phosphodiesterase / 3'-nucleotidase / 5'-nucleotidase: KDC22_08975; 5'-deoxynucleotidase: yfbR.
  Deoxycytidine => dCMP. ATP + Deoxycytidine <=> ADP + dCMP (R01666, EC 2.7.1.74). Catalysed by deoxyadenosine/deoxycytidine kinase: KDC22_10545.
  dCMP <=> dCDP. ATP + dCMP <=> ADP + dCDP (R01665, EC 2.7.4.25). Catalysed by CMP/dCMP kinase: KDC22_21005.
  2'-Deoxy-5-hydroxymethylcytidine-5'-diphosphate => 2'-Deoxy-5-hydroxymethylcytidine-5'-triphosphate. 2'-Deoxy-5-hydroxymethylcytidine-5'-diphosphate + ATP <=> 2'-Deoxy-5-hydroxymethylcytidine-5'-triphosphate + ADP (R00139, EC 2.7.4.6). Catalysed by nucleoside-diphosphate kinase: ndk.
  Deoxycytidine => Deoxyuridine. Deoxycytidine + H2O <=> Deoxyuridine + Ammonia (R02485, EC 3.5.4.5). Catalysed by cytidine deaminase: KDC22_25155.
  Cytidine => CMP. GTP + Cytidine <=> GDP + CMP (R00517, EC 2.7.1.48). Catalysed by uridine kinase: udk, KDC22_09325.
  Cytidine => CMP. dATP + Cytidine <=> dADP + CMP (R01548). Catalysed by uridine kinase: udk, KDC22_09325.
  Cytidine => Uridine. Cytidine + H2O <=> Uridine + Ammonia (R01878, EC 3.5.4.5). Catalysed by cytidine deaminase: KDC22_25155.
  Cytidine => CMP. dGTP + Cytidine <=> dGDP + CMP (R02091). Catalysed by uridine kinase: udk, KDC22_09325.
  Cytidine => CMP. dCTP + Cytidine <=> dCDP + CMP (R02371). Catalysed by uridine kinase: udk, KDC22_09325.
  Cytidine => CMP. dUTP + Cytidine <=> dUDP + CMP (R02372). Catalysed by uridine kinase: udk, KDC22_09325.
  CTP => dCTP. CTP + Formate <=> dCTP + CO2 + H2O (R11636, EC 1.1.98.6). Catalysed by ribonucleoside-triphosphate reductase (formate): KDC22_02400.
  2',3'-Cyclic UMP => 3'-UMP. 2',3'-Cyclic UMP + H2O <=> 3'-UMP (R03538, EC 3.1.4.16). Catalysed by 2',3'-cyclic-nucleotide 2'-phosphodiesterase / 3'-nucleotidase: KDC22_16655, KDC22_21595; 2',3'-cyclic-nucleotide 2'-phosphodiesterase / 3'-nucleotidase / 5'-nucleotidase: KDC22_08975; 2',3'-cyclic-nucleotide 2'-phosphodiesterase: KDC22_19145.
  3'-UMP => Uridine. 3'-UMP + H2O <=> Uridine + Orthophosphate (R01877, EC 3.1.3.6). Catalysed by 2',3'-cyclic-nucleotide 2'-phosphodiesterase / 3'-nucleotidase: KDC22_16655, KDC22_21595; 2',3'-cyclic-nucleotide 2'-phosphodiesterase / 3'-nucleotidase / 5'-nucleotidase: KDC22_08975.
  2',3'-Cyclic CMP => 3'-CMP. 2',3'-Cyclic CMP + H2O <=> 3'-CMP (R03929, EC 3.1.4.16). Catalysed by 2',3'-cyclic-nucleotide 2'-phosphodiesterase / 3'-nucleotidase: KDC22_16655, KDC22_21595; 2',3'-cyclic-nucleotide 2'-phosphodiesterase / 3'-nucleotidase / 5'-nucleotidase: KDC22_08975; 2',3'-cyclic-nucleotide 2'-phosphodiesterase: KDC22_19145.
  3'-CMP => Cytidine. 3'-CMP + H2O <=> Cytidine + Orthophosphate (R02370, EC 3.1.3.6). Catalysed by 2',3'-cyclic-nucleotide 2'-phosphodiesterase / 3'-nucleotidase: KDC22_16655, KDC22_21595; 2',3'-cyclic-nucleotide 2'-phosphodiesterase / 3'-nucleotidase / 5'-nucleotidase: KDC22_08975.

[Other genes on the map]
  KDC22_09575: bifunctional metallophosphatase/5'-nucleotidase

[Modules complete in this genome]
  Pyrimidine degradation, uracil => beta-alanine, thymine => 3-aminoisobutanoate (M00046)
  Pyrimidine ribonucleotide biosynthesis, UMP => UDP/UTP,CDP/CTP (M00052)
  Deoxyribonucleotide biosynthesis, ADP/GDP/CDP/UDP => dATP/dGTP/dCTP/dUTP (M00053)
  Pyrimidine deoxyribonucleotide biosynthesis, UDP => dTTP (M00938)
